Carbohydrate metabolism > nucleotide sugar biosynthesis > UDP-L-arabinose biosynthesis > UDP-D-xylose 4-epimerase
Eucalyptus grandis, MapMan bin assignment (PLAZA 5.0)

Identifier: 3.13.7.1
Parent bin: Carbohydrate metabolism > nucleotide sugar biosynthesis > UDP-L-arabinose biosynthesis

Genes assigned to this bin (2):
- LOC104425163 (probable UDP-arabinose 4-epimerase 2)
- LOC104441235 (UDP-arabinose 4-epimerase 1)
